Organism: Aerophototrophica crusticola. Proteins placed by automatic annotation (unreviewed entries).

Sub-pathway: (S)-dihydroorotate from bicarbonate
Step 1 of 3: carbamoyl-phosphate synthase (glutamine-hydrolyzing) (EC 6.3.5.5); glutaminase (EC 3.5.1.2). Genes: carA (HHL28_01290, A0A858R4A4)
  hydrogencarbonate + L-glutamine + 2 ATP + H2O = carbamoyl phosphate + L-glutamate + 2 ADP + phosphate + 2 H(+) [RHEA:18633]
  L-glutamine + H2O = L-glutamate + NH4(+) [RHEA:15889]
Step 1 of 3: carbamoyl-phosphate synthase (glutamine-hydrolyzing) (EC 6.3.5.5); carbamoyl-phosphate synthase (ammonia) (EC 6.3.4.16). Genes: carB (HHL28_01695, A0A858R4H5)
  hydrogencarbonate + L-glutamine + 2 ATP + H2O = carbamoyl phosphate + L-glutamate + 2 ADP + phosphate + 2 H(+) [RHEA:18633]
  hydrogencarbonate + NH4(+) + 2 ATP = carbamoyl phosphate + 2 ADP + phosphate + 2 H(+) [RHEA:18029]
Step 2 of 3: aspartate carbamoyltransferase (EC 2.1.3.2). Genes: pyrB (HHL28_08505, A0A858R6U1)
  carbamoyl phosphate + L-aspartate = N-carbamoyl-L-aspartate + phosphate + H(+) [RHEA:20013]
Step 3 of 3: dihydroorotase (EC 3.5.2.3). Genes: pyrC (HHL28_08520, A0A858R6R8), pyrC (HHL28_12010, A0A858R8K8)
  (S)-dihydroorotate + H2O = N-carbamoyl-L-aspartate + H(+) [RHEA:24296]

Sub-pathway: orotate from (S)-dihydroorotate (quinone route)
Step 1 of 1: dihydroorotate dehydrogenase (quinone) (EC 1.3.5.2). Genes: pyrD (HHL28_17200, A0A858RA67)
  (S)-dihydroorotate + a quinone = orotate + a quinol [RHEA:30187]

Sub-pathway: UMP from orotate
Step 1 of 2: orotate phosphoribosyltransferase (EC 2.4.2.10). Genes: pyrE (HHL28_12015, A0A858R8J5), pyrE (HHL28_16420, A0A858RBF7)
  orotidine 5'-phosphate + diphosphate = orotate + 5-phospho-alpha-D-ribose 1-diphosphate [RHEA:10380]
Step 2 of 2: orotidine-5'-phosphate decarboxylase (EC 4.1.1.23). Genes: pyrF (HHL28_15460, A0A858R9H1)
  orotidine 5'-phosphate + H(+) = UMP + CO2 [RHEA:11596]

Pathway: UMP biosynthesis via de novo pathway (pyrimidine metabolism) in Aerophototrophica crusticola.
